Reactions with no subsystem in Burkholderia ambifaria (strain MC40-6) (part 6 of 7)
Subsystem of Path2Models BMID000000141403, a genome-scale metabolic model of Burkholderia ambifaria (strain MC40-6). It holds 964 reactions and 874 genes.

709. MNXR61443_i, EC 1.1.1.178
   H(+) + NADH(2-) + 2-methylacetoacetyl-CoA(4-) <=> 2-methyl-3-hydroxybutyryl-CoA + NAD(+)  (intracellular)
   Genes: MetaCyc_GH38_5809_MONOMER

710. MNXR64201_i, EC 4.2.1.17
   H2O + 2-methylbut-2-enoyl-CoA <=> 2-methyl-3-hydroxybutyryl-CoA  (intracellular)
   Genes: MetaCyc_GH38_6131_MONOMER or MetaCyc_GH38_3537_MONOMER or MetaCyc_GH38_4051_MONOMER or MetaCyc_GH38_4498_MONOMER or MetaCyc_GH38_4976_MONOMER or MetaCyc_GH38_4977_MONOMER or MetaCyc_GH38_5197_MONOMER or MetaCyc_GH38_486_MONOMER or MetaCyc_GH38_489_MONOMER or MetaCyc_GH38_2209_MONOMER or MetaCyc_GH38_2707_MONOMER or MetaCyc_GH38_2895_MONOMER

711. MNXR37719_i, EC 1.5.1.-
   5,6,7,8-tetrahydrobiopterin + NAD(+) <=> H(+) + NADH(2-) + 7,8-dihydrobiopterin  (intracellular)

712. MNXR37718_i, EC 4.2.1.96
   4a-hydroxytetrahydrobiopterin <=> H2O + 7,8-dihydrobiopterin  (intracellular)
   Genes: MetaCyc_GH38_80_MONOMER

713. ATP:NADH 2'-phosphotransferase (MNXR8287_i), EC 2.7.1.86
   H(+) + NADPH + ADP <=> NADH(2-) + ATP  (intracellular)
   Genes: MetaCyc_GH38_684_MONOMER

714. MNXR63912_i, EC 1.6.5.3, 1.6.5.9
   H(+) + NADH(2-) + L-glutamine residue <=> an ubiquinol + NAD(+)  (intracellular)
   Genes: MetaCyc_GH38_2221_MONOMER or MetaCyc_GH38_2222_MONOMER or MetaCyc_GH38_2225_MONOMER or MetaCyc_GH38_2231_MONOMER

715. MNXR64189_i, EC 1.3.5.1
   succinate(2-) + L-glutamine residue <=> an ubiquinol + fumarate(2-)  (intracellular)
   Genes: MetaCyc_GH38_3903_MONOMER or MetaCyc_GH38_3906_MONOMER

716. MNXR63984_i
   H(+) + an ubiquinol + (S)-1-pyrroline-5-carboxylate <=> L-proline + L-glutamine residue  (intracellular)
   Genes: MetaCyc_GH38_116_MONOMER

717. MNXR62587_i, EC 1.10.3.10, 1.10.3.11
   5 H(+) + 2 H2O + 2 L-glutamine residue <=> 5 H(+) + 2 an ubiquinol + dioxygen  (intracellular)
   Genes: MetaCyc_GH38_6529_MONOMER or MetaCyc_GH38_6530_MONOMER or MetaCyc_GH38_5448_MONOMER or MetaCyc_GH38_5449_MONOMER or MetaCyc_GH38_2033_MONOMER or MetaCyc_GH38_2807_MONOMER

718. MNXR37809_i, EC 1.13.11.11, 1.13.11.52
   2 H(+) + dioxygen + L-tryptophan zwitterion <=> N-formylkynurenine  (intracellular)
   Genes: MetaCyc_GH38_2568_MONOMER

719. MNXR26467_i, EC 1.7.3.3
   H(+) + urate + H2O + dioxygen <=> 5-hydroxyisouric acid + hydrogen peroxide  (intracellular)
   Genes: MetaCyc_GH38_418_MONOMER

720. MNXR63548_i, EC 1.14.14.9
   H(+) + H2O + (3,4-dihydroxyphenyl)acetate + FAD <=> H(+) + FADH2 + dioxygen + 4-hydroxyphenylacetate  (intracellular)
   Genes: MetaCyc_GH38_3589_MONOMER

721. Octane,reduced-rubredoxin:oxygen 1-oxidoreductase (MNXR20110_i), EC 1.14.15.3
   H2O + octan-1-ol + an oxidized rubredoxin <=> dioxygen + octane + a reduced rubredoxin  (intracellular)
   Genes: MetaCyc_GH38_878_MONOMER

722. MNXR61825_i, EC 1.13.11.-
   H(+) + a sulfo-aldehyde intermediate <=> 2,3-dihydroxybenzenesulfonate + dioxygen  (intracellular)

723. MNXR19275_i, EC 1.3.3.11
   H(+) + 6-(2-azaniumyl-2-carboxylatoethyl)-7,8-dioxo-1,2,3,4,7,8-hexahydroquinoline-2,4-dicarboxylate + 3 dioxygen <=> 4,5-dioxo-4,5-dihydro-1H-pyrrolo[2,3-f]quinoline-2,7,9-tricarboxylate + 2 H2O + 2 hydrogen peroxide  (intracellular)
   Genes: MetaCyc_GH38_5987_MONOMER

724. MNXR9564_i, EC 1.14.11.34
   H(+) + N(omega)-hydroxyarginine + CO(2) + succinate(2-) <=> 2-oxoglutarate + dioxygen + L-argininium(1+)  (intracellular)

725. MNXR61606_i, EC 2.6.1.57
   2-oxoglutarate + aromatic amino acid <=> L-glutamate + an aromatic oxo-acid  (intracellular)
   Genes: MetaCyc_GH38_2188_MONOMER

726. MNXR63001_i
   L-glutamate + N-acetylglutaminylglutamine amide <=> L-glutamine zwitterion + N-acetylglutaminylglutamine  (intracellular)
   Genes: MetaCyc_GH38_74_MONOMER or MetaCyc_GH38_616_MONOMER or MetaCyc_GH38_710_MONOMER

727. MNXR61879_i, EC 2.3.1.109
   H(+) + CoA + N(2)-(3-carboxylatopropionyl)-L-arginine(1-) <=> L-argininium(1+) + succinyl-CoA  (intracellular)
   Genes: MetaCyc_GH38_1099_MONOMER or MetaCyc_GH38_1100_MONOMER

728. MNXR62144_i, EC 2.8.3.6
   succinate(2-) + 4-methyl-3-oxoadipyl-CoA <=> 4-methyl-3-oxoadipate + succinyl-CoA  (intracellular)
   Genes: MetaCyc_GH38_3233_MONOMER

729. MNXR61631_i, EC 2.8.3.6
   3-oxoadipate + succinyl-CoA <=> 3-oxoadipyl-CoA(5-) + succinate(2-)  (intracellular)
   Genes: MetaCyc_GH38_3233_MONOMER

730. MNXR64188_i, EC 6.2.1.4
   H(+) + CoA + succinate(2-) + GTP <=> GDP(2-) + phosphate + succinyl-CoA  (intracellular)
   Genes: MetaCyc_GH38_2639_MONOMER

731. MNXR63343_i, EC 2.3.1.109
   H(+) + N(2)-succinyl-L-ornithinate(1-) + CoA <=> L-ornithinium(1+) + succinyl-CoA  (intracellular)
   Genes: MetaCyc_GH38_1099_MONOMER or MetaCyc_GH38_1100_MONOMER

732. MNXR64196_i, EC 2.3.1.117
   H2O + (S)-2,3,4,5-tetrahydrodipicolinate(2-) + succinyl-CoA <=> CoA + L-2-succinylamino-6-oxoheptanedioate(3-)  (intracellular)
   Genes: MetaCyc_GH38_1980_MONOMER

733. MNXR64187_i, EC 6.2.1.5
   ADP + phosphate + succinyl-CoA <=> CoA + succinate(2-) + ATP  (intracellular)
   Genes: MetaCyc_GH38_2639_MONOMER or MetaCyc_GH38_2640_MONOMER

734. MNXR55552_i, EC 2.7.6.5
   H(+) + guanosine 3',5'-bis(diphosphate) + AMP <=> ATP + GDP(2-)  (intracellular)
   Genes: MetaCyc_GH38_899_MONOMER or MetaCyc_GH38_1436_MONOMER

735. Itaconate:CoA ligase (GDP-forming) (MNXR55661_i), EC 6.2.1.4
   H(+) + CoA + itaconate(2-) + GTP <=> itaconyl-CoA(5-) + GDP(2-) + phosphate  (intracellular)
   Genes: MetaCyc_GH38_2639_MONOMER

736. MNXR63988_i, EC 1.17.4.-
   H2O + dGDP + an oxidized NrdH glutaredoxin-like protein <=> GDP(2-) + a reduced NrdH glutaredoxin-like protein  (intracellular)

737. MNXR62119_i, EC 1.17.4.-
   CDP + an oxidized NrdH glutaredoxin-like protein <=> H2O + dCDP + a reduced NrdH glutaredoxin-like protein  (intracellular)

738. MNXR63986_i, EC 1.17.4.-
   UDP + a reduced NrdH glutaredoxin-like protein <=> H2O + dUDP + an oxidized NrdH glutaredoxin-like protein  (intracellular)

739. MNXR63987_i, EC 1.17.4.-
   H2O + dADP + an oxidized NrdH glutaredoxin-like protein <=> ADP + a reduced NrdH glutaredoxin-like protein  (intracellular)

740. R09996 (MNXR21517_i)
   dioxygen + dinitrogen <=> 2 nitric oxide  (intracellular)

741. MNXR55404_i, EC 1.14.14.5
   H(+) + H2O + glycolaldehyde + flavin mononucleotide + HSO(3)(-) <=> 2-hydroxyethane-1-sulfonate + FMNH2 + dioxygen  (intracellular)
   Genes: MetaCyc_GH38_4230_MONOMER or MetaCyc_GH38_4402_MONOMER or MetaCyc_GH38_1528_MONOMER

742. MNXR55407_i, EC 1.14.14.5
   H(+) + butanal + H2O + flavin mononucleotide + HSO(3)(-) <=> FMNH2 + dioxygen + butane-1-sulfonate  (intracellular)
   Genes: MetaCyc_GH38_4230_MONOMER or MetaCyc_GH38_4402_MONOMER or MetaCyc_GH38_1528_MONOMER

743. RXN-13907
   L-phenylalanine + 10-formyltetrahydrofolate(2-) + dioxygen <=> L-tyrosine zwitterion + 10-formyltetrahydrofolate-4a-carbinolamine: C20H21N7O8  (intracellular)
   Genes: MetaCyc_GH38_81_MONOMER

744. L-phenylalanine,tetrahydrobiopterin:oxygen oxidoreductase(4-hydroxylating) (MNXR4244_i), EC 1.14.16.1
   5,6,7,8-tetrahydrobiopterin + dioxygen + L-phenylalanine <=> 4a-hydroxytetrahydrobiopterin + L-tyrosine zwitterion  (intracellular)
   Genes: MetaCyc_GH38_81_MONOMER

745. RXN-13908
   10-formyltetrahydrofolate-4a-carbinolamine: C20H21N7O8 <=> q-10-formyldihydrofolate: C20H19N7O7 + H2O  (intracellular)
   Genes: MetaCyc_GH38_80_MONOMER

746. MNXR22505_i, EC 4.3.2.1
   L-canavanine + fumarate(2-) <=> canavaninosuccinate  (intracellular)
   Genes: MetaCyc_GH38_6252_MONOMER or MetaCyc_GH38_2410_MONOMER

747. MNXR4977_i, EC 1.1.1.58
   H(+) + NADH(2-) + D-tagaturonate <=> D-altronate + NAD(+)  (intracellular)
   Genes: MetaCyc_GH38_1287_MONOMER

748. MNXR22908_i, EC 1.1.1.1
   H(+) + NADH(2-) + 2-methylbutanal <=> 2-methylbutan-1-ol + NAD(+)  (intracellular)
   Genes: MetaCyc_GH38_6236_MONOMER or MetaCyc_GH38_6394_MONOMER or MetaCyc_GH38_3216_MONOMER or MetaCyc_GH38_3623_MONOMER or MetaCyc_GH38_3782_MONOMER or MetaCyc_GH38_4213_MONOMER or MetaCyc_GH38_4220_MONOMER or MetaCyc_GH38_4367_MONOMER or MetaCyc_GH38_4370_MONOMER or MetaCyc_GH38_4407_MONOMER or MetaCyc_GH38_4493_MONOMER or MetaCyc_GH38_4590_MONOMER or MetaCyc_GH38_4733_MONOMER or MetaCyc_GH38_4798_MONOMER or MetaCyc_GH38_5351_MONOMER or MetaCyc_GH38_1288_MONOMER or MetaCyc_GH38_1298_MONOMER or MetaCyc_GH38_1649_MONOMER or MetaCyc_GH38_1725_MONOMER or MetaCyc_GH38_1854_MONOMER or MetaCyc_GH38_2272_MONOMER or MetaCyc_GH38_3114_MONOMER or MetaCyc_GH38_3162_MONOMER or MetaCyc_GH38_3996_MONOMER

749. MNXR21032_i, EC 1.1.1.1
   H(+) + NADH(2-) + (5-hydroxyindol-3-yl)acetaldehyde <=> NAD(+) + 5-hydroxytryptophol  (intracellular)
   Genes: MetaCyc_GH38_6236_MONOMER or MetaCyc_GH38_6394_MONOMER or MetaCyc_GH38_3216_MONOMER or MetaCyc_GH38_3623_MONOMER or MetaCyc_GH38_3782_MONOMER or MetaCyc_GH38_4213_MONOMER or MetaCyc_GH38_4220_MONOMER or MetaCyc_GH38_4367_MONOMER or MetaCyc_GH38_4370_MONOMER or MetaCyc_GH38_4407_MONOMER or MetaCyc_GH38_4493_MONOMER or MetaCyc_GH38_4590_MONOMER or MetaCyc_GH38_4733_MONOMER or MetaCyc_GH38_4798_MONOMER or MetaCyc_GH38_5351_MONOMER or MetaCyc_GH38_1288_MONOMER or MetaCyc_GH38_1298_MONOMER or MetaCyc_GH38_1649_MONOMER or MetaCyc_GH38_1725_MONOMER or MetaCyc_GH38_1854_MONOMER or MetaCyc_GH38_2272_MONOMER or MetaCyc_GH38_3114_MONOMER or MetaCyc_GH38_3162_MONOMER or MetaCyc_GH38_3996_MONOMER

750. MNXR22890_i, EC 1.1.1.1
   H(+) + NADH(2-) + isobutyraldehyde <=> isobutanol + NAD(+)  (intracellular)
   Genes: MetaCyc_GH38_6236_MONOMER or MetaCyc_GH38_6394_MONOMER or MetaCyc_GH38_3216_MONOMER or MetaCyc_GH38_3623_MONOMER or MetaCyc_GH38_3782_MONOMER or MetaCyc_GH38_4213_MONOMER or MetaCyc_GH38_4220_MONOMER or MetaCyc_GH38_4367_MONOMER or MetaCyc_GH38_4370_MONOMER or MetaCyc_GH38_4407_MONOMER or MetaCyc_GH38_4493_MONOMER or MetaCyc_GH38_4590_MONOMER or MetaCyc_GH38_4733_MONOMER or MetaCyc_GH38_4798_MONOMER or MetaCyc_GH38_5351_MONOMER or MetaCyc_GH38_1288_MONOMER or MetaCyc_GH38_1298_MONOMER or MetaCyc_GH38_1649_MONOMER or MetaCyc_GH38_1725_MONOMER or MetaCyc_GH38_1854_MONOMER or MetaCyc_GH38_2272_MONOMER or MetaCyc_GH38_3114_MONOMER or MetaCyc_GH38_3162_MONOMER or MetaCyc_GH38_3996_MONOMER

751. MNXR22689_i, EC 1.1.1.1
   H(+) + NADH(2-) + 3-indoleglycolaldehyde <=> NAD(+) + indole-3-glycol  (intracellular)
   Genes: MetaCyc_GH38_6236_MONOMER or MetaCyc_GH38_6394_MONOMER or MetaCyc_GH38_3216_MONOMER or MetaCyc_GH38_3623_MONOMER or MetaCyc_GH38_3782_MONOMER or MetaCyc_GH38_4213_MONOMER or MetaCyc_GH38_4220_MONOMER or MetaCyc_GH38_4367_MONOMER or MetaCyc_GH38_4370_MONOMER or MetaCyc_GH38_4407_MONOMER or MetaCyc_GH38_4493_MONOMER or MetaCyc_GH38_4590_MONOMER or MetaCyc_GH38_4733_MONOMER or MetaCyc_GH38_4798_MONOMER or MetaCyc_GH38_5351_MONOMER or MetaCyc_GH38_1288_MONOMER or MetaCyc_GH38_1298_MONOMER or MetaCyc_GH38_1649_MONOMER or MetaCyc_GH38_1725_MONOMER or MetaCyc_GH38_1854_MONOMER or MetaCyc_GH38_2272_MONOMER or MetaCyc_GH38_3114_MONOMER or MetaCyc_GH38_3162_MONOMER or MetaCyc_GH38_3996_MONOMER

752. 3-Methylbutanol:NAD(P) oxidoreductase (MNXR16261_i), EC 1.1.1.1, 1.1.1.265
   H(+) + NADH(2-) + 3-methylbutanal <=> isoamylol + NAD(+)  (intracellular)
   Genes: MetaCyc_GH38_6236_MONOMER or MetaCyc_GH38_6394_MONOMER or MetaCyc_GH38_3216_MONOMER or MetaCyc_GH38_3623_MONOMER or MetaCyc_GH38_3782_MONOMER or MetaCyc_GH38_4213_MONOMER or MetaCyc_GH38_4220_MONOMER or MetaCyc_GH38_4367_MONOMER or MetaCyc_GH38_4370_MONOMER or MetaCyc_GH38_4407_MONOMER or MetaCyc_GH38_4493_MONOMER or MetaCyc_GH38_4590_MONOMER or MetaCyc_GH38_4733_MONOMER or MetaCyc_GH38_4798_MONOMER or MetaCyc_GH38_5351_MONOMER or MetaCyc_GH38_1288_MONOMER or MetaCyc_GH38_1298_MONOMER or MetaCyc_GH38_1649_MONOMER or MetaCyc_GH38_1725_MONOMER or MetaCyc_GH38_1854_MONOMER or MetaCyc_GH38_2272_MONOMER or MetaCyc_GH38_3114_MONOMER or MetaCyc_GH38_3162_MONOMER or MetaCyc_GH38_3996_MONOMER

753. RXN66-478
   phytol + NAD(+) <=> phytenal: C20H38O + NADH(2-) + H(+)  (intracellular)
   Genes: MetaCyc_GH38_6236_MONOMER or MetaCyc_GH38_6394_MONOMER or MetaCyc_GH38_3216_MONOMER or MetaCyc_GH38_3623_MONOMER or MetaCyc_GH38_3782_MONOMER or MetaCyc_GH38_4213_MONOMER or MetaCyc_GH38_4220_MONOMER or MetaCyc_GH38_4367_MONOMER or MetaCyc_GH38_4370_MONOMER or MetaCyc_GH38_4407_MONOMER or MetaCyc_GH38_4493_MONOMER or MetaCyc_GH38_4590_MONOMER or MetaCyc_GH38_4733_MONOMER or MetaCyc_GH38_4798_MONOMER or MetaCyc_GH38_5351_MONOMER or MetaCyc_GH38_1288_MONOMER or MetaCyc_GH38_1298_MONOMER or MetaCyc_GH38_1649_MONOMER or MetaCyc_GH38_1725_MONOMER or MetaCyc_GH38_1854_MONOMER or MetaCyc_GH38_2272_MONOMER or MetaCyc_GH38_3114_MONOMER or MetaCyc_GH38_3162_MONOMER

754. MNXR23091_i, EC 1.2.1.-
   2 H2O + L-1-piperideine-6-carboxylate + NAD(+) <=> H(+) + NADH(2-) + L-2-aminoadipate  (intracellular)
   Genes: MetaCyc_GH38_5238_MONOMER

755. Secondary_alcohol:NAD+ oxidoreductase (MNXR8926_i), EC 1.1.1.1, 1.1.1.-
   H(+) + NADH(2-) + ketone <=> a secondary alcohol + NAD(+)  (intracellular)
   Genes: MetaCyc_GH38_6236_MONOMER or MetaCyc_GH38_6394_MONOMER or MetaCyc_GH38_3216_MONOMER or MetaCyc_GH38_3623_MONOMER or MetaCyc_GH38_3782_MONOMER or MetaCyc_GH38_4213_MONOMER or MetaCyc_GH38_4220_MONOMER or MetaCyc_GH38_4356_MONOMER or MetaCyc_GH38_4367_MONOMER or MetaCyc_GH38_4370_MONOMER or MetaCyc_GH38_4407_MONOMER or MetaCyc_GH38_4493_MONOMER or MetaCyc_GH38_4590_MONOMER or MetaCyc_GH38_4733_MONOMER or MetaCyc_GH38_4798_MONOMER or MetaCyc_GH38_5351_MONOMER or MetaCyc_GH38_1288_MONOMER or MetaCyc_GH38_1298_MONOMER or MetaCyc_GH38_1649_MONOMER or MetaCyc_GH38_1725_MONOMER or MetaCyc_GH38_1733_MONOMER or MetaCyc_GH38_1854_MONOMER or MetaCyc_GH38_2272_MONOMER or MetaCyc_GH38_3114_MONOMER or MetaCyc_GH38_3162_MONOMER or MetaCyc_GH38_3996_MONOMER

756. MNXR22914_i, EC 1.1.1.1
   H(+) + NADH(2-) + 3-methylthiopropanal <=> 3-methylthiopropanol + NAD(+)  (intracellular)
   Genes: MetaCyc_GH38_6236_MONOMER or MetaCyc_GH38_6394_MONOMER or MetaCyc_GH38_3216_MONOMER or MetaCyc_GH38_3623_MONOMER or MetaCyc_GH38_3782_MONOMER or MetaCyc_GH38_4213_MONOMER or MetaCyc_GH38_4220_MONOMER or MetaCyc_GH38_4367_MONOMER or MetaCyc_GH38_4370_MONOMER or MetaCyc_GH38_4407_MONOMER or MetaCyc_GH38_4493_MONOMER or MetaCyc_GH38_4590_MONOMER or MetaCyc_GH38_4733_MONOMER or MetaCyc_GH38_4798_MONOMER or MetaCyc_GH38_5351_MONOMER or MetaCyc_GH38_1288_MONOMER or MetaCyc_GH38_1298_MONOMER or MetaCyc_GH38_1649_MONOMER or MetaCyc_GH38_1725_MONOMER or MetaCyc_GH38_1854_MONOMER or MetaCyc_GH38_2272_MONOMER or MetaCyc_GH38_3114_MONOMER or MetaCyc_GH38_3162_MONOMER or MetaCyc_GH38_3996_MONOMER

757. MNXR21100_i, EC 1.1.1.1
   H(+) + NADH(2-) + 3-methoxy-4-hydroxyphenylglycolaldehyde <=> 3-methoxy-4-hydroxyphenylglycol + NAD(+)  (intracellular)
   Genes: MetaCyc_GH38_6236_MONOMER or MetaCyc_GH38_6394_MONOMER or MetaCyc_GH38_3216_MONOMER or MetaCyc_GH38_3623_MONOMER or MetaCyc_GH38_3782_MONOMER or MetaCyc_GH38_4213_MONOMER or MetaCyc_GH38_4220_MONOMER or MetaCyc_GH38_4367_MONOMER or MetaCyc_GH38_4370_MONOMER or MetaCyc_GH38_4407_MONOMER or MetaCyc_GH38_4493_MONOMER or MetaCyc_GH38_4590_MONOMER or MetaCyc_GH38_4733_MONOMER or MetaCyc_GH38_4798_MONOMER or MetaCyc_GH38_5351_MONOMER or MetaCyc_GH38_1288_MONOMER or MetaCyc_GH38_1298_MONOMER or MetaCyc_GH38_1649_MONOMER or MetaCyc_GH38_1725_MONOMER or MetaCyc_GH38_1854_MONOMER or MetaCyc_GH38_2272_MONOMER or MetaCyc_GH38_3114_MONOMER or MetaCyc_GH38_3162_MONOMER or MetaCyc_GH38_3996_MONOMER

758. MNXR23954_i, EC 1.3.1.9
   H(+) + NADH(2-) + a trans hexadecenoyl-[acp] <=> a palmitoyl-[acp] + NAD(+)  (intracellular)

759. MNXR23952_i, EC 1.3.1.9
   H(+) + NADH(2-) + a trans dodec-2-enoyl-[acp] <=> a dodecanoyl-[acp] + NAD(+)  (intracellular)

760. MNXR23951_i, EC 1.3.1.9
   H(+) + NADH(2-) + a trans-Δ2-decenoyl-[acp] <=> a decanoyl-[acp] + NAD(+)  (intracellular)

761. MNXR23949_i, EC 1.3.1.9
   H(+) + NADH(2-) + a trans hex-2-enoyl-[acp] <=> a hexanoyl-[acp] + NAD(+)  (intracellular)

762. MNXR22324_i, EC 1.1.1.35
   H(+) + NADH(2-) + 3,22-dioxochol-4-en-24-oyl-CoA <=> NAD(+) + 22-hydroxy-3-oxochol-4-en-24-oyl-CoA  (intracellular)
   Genes: MetaCyc_GH38_3607_MONOMER or MetaCyc_GH38_5056_MONOMER or MetaCyc_GH38_1192_MONOMER or MetaCyc_GH38_1870_MONOMER or MetaCyc_GH38_2709_MONOMER or MetaCyc_GH38_2868_MONOMER

763. MNXR21331_i, EC 1.1.1.35
   H(+) + NADH(2-) + 4-hydroxybenzoyl-acetyl-CoA <=> 3-(4-hydroxyphenyl)-3-hydroxy-propionyl-CoA + NAD(+)  (intracellular)
   Genes: MetaCyc_GH38_3607_MONOMER or MetaCyc_GH38_5056_MONOMER or MetaCyc_GH38_1192_MONOMER or MetaCyc_GH38_1870_MONOMER or MetaCyc_GH38_2709_MONOMER or MetaCyc_GH38_2868_MONOMER

764. MNXR21330_i, EC 4.2.1.17
   H2O + 4-coumaroyl-CoA <=> 3-(4-hydroxyphenyl)-3-hydroxy-propionyl-CoA  (intracellular)
   Genes: MetaCyc_GH38_6131_MONOMER or MetaCyc_GH38_3537_MONOMER or MetaCyc_GH38_4051_MONOMER or MetaCyc_GH38_4498_MONOMER or MetaCyc_GH38_4976_MONOMER or MetaCyc_GH38_4977_MONOMER or MetaCyc_GH38_5197_MONOMER or MetaCyc_GH38_486_MONOMER or MetaCyc_GH38_489_MONOMER or MetaCyc_GH38_2209_MONOMER or MetaCyc_GH38_2707_MONOMER or MetaCyc_GH38_2895_MONOMER

765. MNXR62629_i, EC 1.1.1.35
   H(+) + NADH(2-) + 3-oxohexanoyl-CoA <=> (S)-3-hydroxyhexanoyl-CoA + NAD(+)  (intracellular)
   Genes: MetaCyc_GH38_3607_MONOMER or MetaCyc_GH38_5056_MONOMER or MetaCyc_GH38_1192_MONOMER or MetaCyc_GH38_1870_MONOMER or MetaCyc_GH38_2709_MONOMER or MetaCyc_GH38_2868_MONOMER

766. MNXR62610_i, EC 1.1.1.35
   H(+) + NADH(2-) + 3-oxodecanoyl-CoA <=> (S)-3-hydroxydecanoyl-CoA + NAD(+)  (intracellular)
   Genes: MetaCyc_GH38_3607_MONOMER or MetaCyc_GH38_5056_MONOMER or MetaCyc_GH38_1192_MONOMER or MetaCyc_GH38_1870_MONOMER or MetaCyc_GH38_2709_MONOMER or MetaCyc_GH38_2868_MONOMER

767. MNXR22345_i, EC 1.1.1.35
   H(+) + NADH(2-) + 3-[(3aS,4S,5R,7aS)-5-hydroxy-7a-methyl-1-oxo-octahydro-1H-inden-4-yl]-3-oxopropanoyl-CoA <=> NAD(+) + 3-[(3aS,4S,5R,7aS)-5-hydroxy-7a-methyl-1-oxo-octahydro-1H-inden-4-yl]-3-hydroxypropanoyl-CoA  (intracellular)
   Genes: MetaCyc_GH38_3607_MONOMER or MetaCyc_GH38_5056_MONOMER or MetaCyc_GH38_1192_MONOMER or MetaCyc_GH38_1870_MONOMER or MetaCyc_GH38_2709_MONOMER or MetaCyc_GH38_2868_MONOMER

768. MNXR22344_i, EC 4.2.1.-
   H2O + (2E)-3-[(3aS,4S,5R,7aS)-5-hydroxy-7a-methyl-1-oxo-octahydro-1H-inden-4-yl]prop-2-enoyl-CoA <=> 3-[(3aS,4S,5R,7aS)-5-hydroxy-7a-methyl-1-oxo-octahydro-1H-inden-4-yl]-3-hydroxypropanoyl-CoA  (intracellular)

769. MNXR22320_i, EC 1.1.1.35
   H(+) + NADH(2-) + 3,24-dioxocholest-4-en-26-oyl-CoA <=> NAD(+) + 24-hydroxy-3-oxocholest-4-en-26-oyl-CoA  (intracellular)
   Genes: MetaCyc_GH38_3607_MONOMER or MetaCyc_GH38_5056_MONOMER or MetaCyc_GH38_1192_MONOMER or MetaCyc_GH38_1870_MONOMER or MetaCyc_GH38_2709_MONOMER or MetaCyc_GH38_2868_MONOMER

770. 4-(phosphonooxy)threonine:NAD oxidoreductase (MNXR16307_i), EC 1.1.1.262
   NADH(2-) + 3-ammonio-2-oxopropyl phosphate(1-) + CO(2) <=> 4-(phosphonooxy)-L-threonine + NAD(+)  (intracellular)
   Genes: MetaCyc_GH38_6051_MONOMER or MetaCyc_GH38_3286_MONOMER or MetaCyc_GH38_2698_MONOMER

771. MNXR23934_i, EC 1.3.1.9
   H(+) + NADH(2-) + a trans-octadec-2-enoyl-[acp] <=> a stearoyl-[acp] + NAD(+)  (intracellular)

772. MNXR64215_i, EC 1.1.1.-
   H2O + 2 NAD(+) + UDP-N-acetyl-alpha-D-mannosamine <=> 3 H(+) + 2 NADH(2-) + UDP-N-acetyl-beta-D-mannosaminouronate  (intracellular)
   Genes: MetaCyc_GH38_3771_MONOMER

773. MNXR56888_i, EC 2.4.1.180
   H(+) + UDP + beta-D-ManNAcA-(1->4)-alpha-D-GlcNAc-1-diphospho-ditrans,octacis-undecaprenol <=> N-acetyl-D-glucosaminyldiphospho-ditrans,octacis-undecaprenol + UDP-N-acetyl-beta-D-mannosaminouronate  (intracellular)
   Genes: MetaCyc_GH38_3778_MONOMER

774. UDP-N-acetyl-D-glucosamine:undecaprenyl-phosphate N-acetyl-D-glucosamine phosphotransferase (MNXR39721_i), EC 2.7.8.33
   UDP-N-acetyl-alpha-D-glucosamine(2-) + ditrans,octacis-undecaprenyl phosphate <=> N-acetyl-D-glucosaminyldiphospho-ditrans,octacis-undecaprenol + UMP(2-)  (intracellular)

775. RXN-14025
   UMP(2-) + H2O <=> uridine + phosphate  (intracellular)
   Genes: MetaCyc_GH38_3349_MONOMER

776. MNXR61617_i, EC 2.7.8.6
   UMP(2-) + α-D-galactosyl-diphosphoundecaprenol <=> ditrans,octacis-undecaprenyl phosphate + UDP-alpha-D-galactose  (intracellular)
   Genes: MetaCyc_GH38_5992_MONOMER or MetaCyc_GH38_1163_MONOMER

777. MNXR37391_i, EC 2.7.8.13
   ditrans,octacis-undecaprenyl phosphate + UDP-N-acetylmuramoyl-L-alanyl-γ-D-glutamyl-L-lysyl-D-alanine <=> N-acetylmuramoyl-L-alanyl-γ-D-glutamyl-L-lysyl- D-alanyl-diphosphoundecaprenol + UMP(2-)  (intracellular)
   Genes: MetaCyc_GH38_505_MONOMER

778. MNXR62354_i, EC 2.4.1.227
   H(+) + N-acetylmuramoyl-L-alanyl-D-glutamyl-L-lysyl-D-alanine-diphosphoundecaprenyl-N-acetylglucosamine + UDP <=> N-acetylmuramoyl-L-alanyl-γ-D-glutamyl-L-lysyl- D-alanyl-diphosphoundecaprenol + UDP-N-acetyl-alpha-D-glucosamine(2-)  (intracellular)
   Genes: MetaCyc_GH38_508_MONOMER

779. MNXR62270_i, EC 2.4.1.227
   H(+) + N-acetylglucosamine--N-acetylmuramyl-(pentapeptide) pyrophosphoryl-decaprenol + UDP <=> N-acetylmuramoyl-pentapeptide-diphospho-decaprenol + UDP-N-acetyl-alpha-D-glucosamine(2-)  (intracellular)
   Genes: MetaCyc_GH38_508_MONOMER

780. MNXR62269_i, EC 2.7.8.-
   UDP-N-acetylmuramoyl-L-alanyl-D-glutamyl-6-carboxy-L-lysyl-D-alanyl-D-alanine + trans,octacis-decaprenyl phosphate <=> N-acetylmuramoyl-pentapeptide-diphospho-decaprenol + UMP(2-)  (intracellular)
   Genes: MetaCyc_GH38_505_MONOMER

781. MNXR36198_i, EC 2.7.8.13
   UDP-N-acetylmuramoyl-L-alanyl-gamma-D-glutamyl-L-lysyl-D-alanyl-D-alanine(3-) + ditrans,octacis-undecaprenyl phosphate <=> undecaprenyldiphosphonato-N-acetylmuramoyl-L-alanyl-D-gamma-glutamyl-L-lysyl-D-alanyl-D-alanine + UMP(2-)  (intracellular)
   Genes: MetaCyc_GH38_505_MONOMER

782. MNXR37458_i, EC 2.7.8.31
   UDP-D-glucose(2-) + ditrans,octacis-undecaprenyl phosphate <=> α-D-glucopyranosyl-diphosphoundecaprenol + UMP(2-)  (intracellular)
   Genes: MetaCyc_GH38_3766_MONOMER or MetaCyc_GH38_3798_MONOMER or MetaCyc_GH38_4191_MONOMER

783. MNXR63879_i, EC 2.4.1.44
   H(+) + UDP + galactosyl-glucosyl-(heptosyl)3-Kdo2-lipid A-bisphosphate <=> UDP-alpha-D-galactose + glucosyl-(heptosyl)3-Kdo2-lipid A-bisphosphate  (intracellular)

784. MNXR37957_i, EC 2.7.1.-
   H(+) + ADP + glucosyl-(heptosyl)3-Kdo2-lipid A-bisphosphate <=> ATP + glucosyl-(heptosyl)3-Kdo2-lipid A-phosphate  (intracellular)

785. MNXR37956_i, EC 2.4.-.-
   H(+) + ADP + glucosyl-(heptosyl)3-Kdo2-lipid A-phosphate <=> ADP-L-glycero-beta-D-manno-heptose + glucosyl-(heptosyl)2-Kdo2-lipid A-phosphate  (intracellular)

786. MNXR37955_i, EC 2.7.1.-
   H(+) + ADP + glucosyl-(heptosyl)2-Kdo2-lipid A-phosphate <=> ATP + glucosyl-(heptosyl)2-Kdo2-lipid A  (intracellular)

787. MNXR63878_i, EC 2.4.1.-
   H(+) + UDP + glucosyl-(heptosyl)2-Kdo2-lipid A <=> UDP-D-glucose(2-) + (heptosyl)2-Kdo2-lipid A  (intracellular)

788. MNXR37951_i, EC 2.-.-.-
   H(+) + ADP + (heptosyl)2-Kdo2-lipid A <=> ADP-L-glycero-beta-D-manno-heptose + heptosyl-Kdo2-lipid A  (intracellular)
   Genes: MetaCyc_GH38_2623_MONOMER

789. MNXR37961_i, EC 2.4.-.-
   H(+) + ADP + lipid A-core <=> ADP-L-glycero-beta-D-manno-heptose + galactosyl-(glucosyl)3-(heptosyl)3-Kdo2-lipid A-bisphosphate  (intracellular)

790. MNXR63881_i, EC 2.4.1.58
   H(+) + UDP + galactosyl-(glucosyl)3-(heptosyl)3-Kdo2-lipid A-bisphosphate <=> UDP-D-glucose(2-) + galactosyl-(glucosyl)2-(heptosyl)3-Kdo2-lipid A-bisphosphate  (intracellular)

791. MNXR63880_i, EC 2.4.1.73
   H(+) + UDP + galactosyl-(glucosyl)2-(heptosyl)3-Kdo2-lipid A-bisphosphate <=> UDP-D-glucose(2-) + galactosyl-glucosyl-(heptosyl)3-Kdo2-lipid A-bisphosphate  (intracellular)

792. MNXR62551_i, EC 2.4.1.173
   H(+) + UDP + cholesteryl beta-D-glucoside <=> cholesterol + UDP-D-glucose(2-)  (intracellular)
   Genes: MetaCyc_GH38_3680_MONOMER

793. MNXR62549_i, EC 2.4.1.173
   H(+) + UDP + solasodine 3-O-β-D-glucopyranoside <=> UDP-D-glucose(2-) + solasodine  (intracellular)
   Genes: MetaCyc_GH38_3680_MONOMER

794. MNXR58176_i, EC 2.4.1.173
   H(+) + stigmasterol 3-O-β-D-glucoside + UDP <=> UDP-D-glucose(2-) + phytosterol  (intracellular)
   Genes: MetaCyc_GH38_3680_MONOMER

795. MNXR64185_i, EC 2.4.1.173
   H(+) + an O-glucosylsterol + UDP <=> UDP-D-glucose(2-) + sterol  (intracellular)
   Genes: MetaCyc_GH38_3680_MONOMER

796. MNXR62550_i, EC 2.4.1.173
   H(+) + 3-O-β-D-glucosyl-brassicasterol + UDP <=> brassicasterol + UDP-D-glucose(2-)  (intracellular)
   Genes: MetaCyc_GH38_3680_MONOMER

797. MNXR62552_i, EC 2.4.1.173
   H(+) + 3-O-β-D-glucosyl-β-sitosterol + UDP <=> sitosterol + UDP-D-glucose(2-)  (intracellular)
   Genes: MetaCyc_GH38_3680_MONOMER

798. MNXR61899_i, EC 2.4.1.12
   cellulose + UDP <=> cellulose + UDP-D-glucose(2-)  (intracellular)
   Genes: MetaCyc_GH38_1330_MONOMER or MetaCyc_GH38_1336_MONOMER

799. MNXR49662_i, EC 3.2.1.4
   cellodextrin <=> cellulose + H2O  (intracellular)
   Genes: MetaCyc_GH38_4124_MONOMER or MetaCyc_GH38_5536_MONOMER or MetaCyc_GH38_2922_MONOMER or MetaCyc_GH38_1331_MONOMER

800. MNXR63785_i
   H(+) + UDP + alpha,alpha-trehalose <=> D-glucopyranose + UDP-D-glucose(2-)  (intracellular)
   Genes: MetaCyc_GH38_6409_MONOMER

801. MNXR24189_i
   H(+) + heptosyl-Kdo2-lipid IVA + ADP <=> (KDO)2-lipid IVA + ADP-L-glycero-beta-D-manno-heptose  (intracellular)
   Genes: MetaCyc_GH38_807_MONOMER or MetaCyc_GH38_886_MONOMER

802. MNXR37953_i, EC 2.4.-.-
   2 H(+) + ADP-L-glycero-beta-D-manno-heptose + Kdo2-lipid A(6-) <=> ADP + heptosyl-Kdo2-lipid A  (intracellular)
   Genes: MetaCyc_GH38_807_MONOMER or MetaCyc_GH38_886_MONOMER

803. UDP-N-acetyl-D-mannosamine:N-acetyl-beta-D-glucosaminyldiphosphoundecaprenol beta-1,4-N-acetylmannosaminyltransferase (MNXR56891_i), EC 2.4.1.187
   H(+) + UDP + N-acetyl-beta-D-mannosaminyl-(1->4)-N-acetyl-D-glucosaminyl undecaprenyl diphosphate <=> N-acetyl-D-glucosaminyldiphospho-ditrans,octacis-undecaprenol + UDP-N-acetyl-alpha-D-mannosamine  (intracellular)
   Genes: MetaCyc_GH38_3778_MONOMER

804. MNXR11510_i, EC 6.3.4.6
   2 H(+) + urea-1-carboxylate + ADP + phosphate <=> urea + CO(2) + H2O + ATP  (intracellular)

805. MNXR55115_i, EC 3.5.1.6
   H(+) + H(+) + 3-ureido-isobutyrate + H2O <=> CO(2) + NH4(+) + (R)-3-aminoisobutyric acid zwitterion  (intracellular)

806. MNXR22886_i, EC 4.1.1.72
   H(+) + 3-methyl-2-oxobutanoate <=> CO(2) + isobutyraldehyde  (intracellular)

807. MNXR22554_i, EC 3.5.3.1
   H(+) + urea + L-canaline <=> L-canavanine + H2O  (intracellular)
   Genes: MetaCyc_GH38_227_MONOMER

808. MNXR62024_i, EC 1.3.8.-
   H(+) + isobutyryl-CoA + FAD <=> H(+) + FADH2 + methylacrylyl-CoA  (intracellular)
   Genes: MetaCyc_GH38_4981_MONOMER

809. MNXR62029_i, EC 4.2.1.17
   H2O + methylacrylyl-CoA <=> 3-hydroxy-2-methylpropanoyl-CoA(4-)  (intracellular)
   Genes: MetaCyc_GH38_6131_MONOMER or MetaCyc_GH38_3537_MONOMER or MetaCyc_GH38_4051_MONOMER or MetaCyc_GH38_4498_MONOMER or MetaCyc_GH38_4976_MONOMER or MetaCyc_GH38_4977_MONOMER or MetaCyc_GH38_5197_MONOMER or MetaCyc_GH38_486_MONOMER or MetaCyc_GH38_489_MONOMER or MetaCyc_GH38_2209_MONOMER or MetaCyc_GH38_2707_MONOMER or MetaCyc_GH38_2895_MONOMER

810. 3-Hydroxy-2-methylpropanoyl-CoA hydrolase (MNXR5724_i), EC 3.1.2.4
   H(+) + CoA + 3-hydroxy-2-isobutyrate <=> 3-hydroxy-2-methylpropanoyl-CoA(4-) + H2O  (intracellular)
   Genes: MetaCyc_GH38_4976_MONOMER

811. MNXR22557_i
   pyruvate + hydroxylamine <=> H2O + pyruvate oxime  (intracellular)

812. MNXR61613_i, EC 2.7.3.9
   pyruvate + 3'-phospho-L-histidine <=> a [protein]-L-histidine + phosphoenolpyruvate  (intracellular)
   Genes: MetaCyc_GH38_2812_MONOMER or MetaCyc_GH38_2849_MONOMER

813. MNXR19579_i, EC 2.7.13.3
   H(+) + a protein N-phospho-L-histidine + ADP <=> ATP + a [protein]-L-histidine  (intracellular)
   Genes: MetaCyc_GH38_5736_MONOMER or MetaCyc_GH38_3824_MONOMER or MetaCyc_GH38_4712_MONOMER or MetaCyc_GH38_1232_MONOMER or MetaCyc_GH38_2054_MONOMER or MetaCyc_GH38_6340_MONOMER or MetaCyc_GH38_6477_MONOMER or MetaCyc_GH38_6493_MONOMER or MetaCyc_GH38_6741_MONOMER or MetaCyc_GH38_6742_MONOMER or MetaCyc_GH38_3309_MONOMER or MetaCyc_GH38_3359_MONOMER or MetaCyc_GH38_3362_MONOMER or MetaCyc_GH38_4335_MONOMER or MetaCyc_GH38_1661_MONOMER

814. MNXR62026_i, EC 2.1.2.9
   (6S)-5,6,7,8-tetrahydrofolate + N-formylmethionyl-tRNA(fMet) <=> 10-formyltetrahydrofolate(2-) + L-methionyl-tRNA(fMet)  (intracellular)
   Genes: MetaCyc_GH38_3137_MONOMER

815. MNXR20546_i, EC 2.1.1.258
   5-methyltetrahydrofolate(2-) + a [Co(I) corrinoid Fe-S protein] <=> (6S)-5,6,7,8-tetrahydrofolate + a [methyl-Co(III) corrinoid Fe-S protein]  (intracellular)

816. MNXR61853_i, EC 2.3.1.169
   CoA + a [methyl-Co(III) corrinoid Fe-S protein] + carbon monoxide <=> acetyl-CoA(4-) + a [Co(I) corrinoid Fe-S protein]  (intracellular)
   Genes: MetaCyc_GH38_5979_MONOMER or MetaCyc_GH38_2169_MONOMER

817. MNXR62625_i, EC 2.3.1.9
   CoA + β-ketovaleryl-CoA <=> acetyl-CoA(4-) + propanoyl-CoA  (intracellular)
   Genes: MetaCyc_GH38_2708_MONOMER or MetaCyc_GH38_5614_MONOMER or MetaCyc_GH38_5808_MONOMER or MetaCyc_GH38_1746_MONOMER or MetaCyc_GH38_2762_MONOMER

818. MNXR10776_i, EC 3.1.1.13, 3.1.1.2, 3.1.1.3
   H(+) + butyrate + 1,2-dibutyrin <=> tributyrin + H2O  (intracellular)
   Genes: MetaCyc_GH38_3885_MONOMER or MetaCyc_GH38_4814_MONOMER or MetaCyc_GH38_42_MONOMER

819. MNXR61965_i, EC 5.3.1.12
   keto-D-fructuronate <=> D-glucuronate  (intracellular)

820. MNXR62049_i, EC 1.9.6.1
   nitrite + ferricytochrome <=> nitrate + ferrocytochrome  (intracellular)
   Genes: MetaCyc_GH38_6550_MONOMER or MetaCyc_GH38_6551_MONOMER

821. MNXR21031_i
   (5-hydroxyindol-3-yl)acetaldehyde + L-cysteine zwitterion <=> 5-hydroxyindole thiazolidine carboxylate + H2O  (intracellular)

822. MNXR23192_i
   H(+) + HSO(3)(-) <=> HSO(3)(-)  (intracellular)

823. MNXR61826_i
   2 H(+) + (3E)-2-oxohex-3-enedioate + HSO(3)(-) <=> H(+) + a sulfo-aldehyde intermediate + H2O  (intracellular)